Rubisco shunt

Organism: Brassica oleracea var. oleracea
Source: Boleracea_oleraceaCyc enzyme list, placed on PMN pathways by enzyme name (computationally predicted pathway/genome database)

Identifier: PWY-5723
Pathway class: Generation of Precursor Metabolites and Energy
Linked pathways: pyruvate -> pyruvate decarboxylation to acetyl CoA
Evidence in the reference record: computational

Summary (from the reference record of this pathway):
Oil is a major carbon reserve in most plant seeds. Conversion of carbohydrates to oil is generally achieved by glycolysis I (from glucose 6-phosphate) and glycolysis IV (plant cytosol). Pyruvate, the end product of glycolysis, is further decarboxylated to acetyl-CoA, the precursor for fatty acid and oil biosynthesis. However, in the process, one-third of carbon is lost as CO2. An elegant experiment recently reported by Schwender et. al.[PMID 15592419], illustrated the existence of a Rubisco shunt. Comparing to glycolysis, the Rubisco shunt results in an increase of carbon conversion efficiency, yielding 20% more acetyl-CoA with 40% less carbon loss. They further showed that in oilseed rape, the Rubisco shunt is responsible for the production of 37% -75% of phosphoglycerate in the developing embryo. There are three stages in the Rubisco shunt. Stage I is composed of the non-oxidative pentose phosphate pathway (in reverse direction of what is shown in pentose phosphate pathway (non-oxidative branch)), where a series re-arrangement of carbon skeleton converts the six-carbon sugar fructose-6-phosphate to the five-carbon sugar ribulose-5-phosphate. Ribulose-5-phosphate is further converted to ribulose-1,5-bisphosphate. The net change is: 5 fructose-6-phosphate = 6 ribulose-1,5-bisphosphate Stage II is catalyzed by the carboxylase activity of Rubisco, which fixes one molecule CO2 with one molecule ribulose-1,5-bisphosphate yielding two molecules three-carbon phosphoglycerate. The net change is: 6 ribulose-1,5-bisphosphate + 6 CO2 = 12 phosphoglycerate In stage III, phosphoglycerate is converted to pyruvate via the later steps of glycolysis. Pyruvate is further metabolized to acetyl-CoA which fuels fatty acid biosynthesis (fatty acid biosynthesis initiation I and seed oil (diacylglycerol and triacylglycerol biosynthesis) accumulation. The net change is: 12 phosphoglycerate = 12 acetyl-CoA + 12 CO2 Overall, the net carbon stoichiometry via Rubisco shunt is: 5 fructose-6-phosphate = 12 acetyl-CoA + 6 CO2 Comparing to glycolysis: 5 fructose-6-phosphate = 10 acetyl-CoA + 10 CO2 Thus Rubisco shunt allows the conversion of carbohydrate into 20% more acetyl-CoA than glycolysis, and has 40% less carbon loss as CO2. Note that there is no active Calvin-Benson-Bassham cycle following the Rubisco step in developing seeds. This allows the continuation of Rubisco shunt to stage III. The whole pathway is located in the plastid.

Reactions in order:
1. β-D-fructofuranose 6-phosphate + D-glyceraldehyde 3-phosphate <=> D-erythrose 4-phosphate + D-xylulose 5-phosphate (EC 2.2.1.1; 2TRANSKETO-RXN)
   enzyme: transketolase, encoded by Bo20171s010, Bo6g077310, Bo5g030270, Bo02492s010, Bo8g095470, Bo4g024470, Bo4g038470, Bo8g095480, Bo4g104820, Bo6g077220, Bo24916s010
2. β-D-fructofuranose 6-phosphate + D-erythrose 4-phosphate <=> D-sedoheptulose 7-phosphate + D-glyceraldehyde 3-phosphate (EC 2.2.1.2; TRANSALDOL-RXN)
   enzyme: transaldolase, encoded by Bo20171s010, Bo5g017140, Bo8g095470, Bo4g024470, Bo4g038470, Bo4g104820, Bo24916s010, Bo3g009150, Bo3g010600, Bo9g166780
3. D-sedoheptulose 7-phosphate + D-glyceraldehyde 3-phosphate <=> D-ribose 5-phosphate + D-xylulose 5-phosphate (EC 2.2.1.1; 1TRANSKETO-RXN)
   enzyme: transketolase, encoded by Bo20171s010, Bo6g077310, Bo5g030270, Bo02492s010, Bo8g095470, Bo4g024470, Bo4g038470, Bo8g095480, Bo4g104820, Bo6g077220, Bo24916s010
4. D-ribose 5-phosphate <=> D-ribulose 5-phosphate (EC 5.3.1.6; RIB5PISOM-RXN)
   enzyme: ribose-5-phosphate isomerase, encoded by Bo2g134050, Bo5g146980, Bo1g151870, Bo5g146920, Bo7g078170, Bo2g070800, Bo7g067590
5. D-xylulose 5-phosphate <=> D-ribulose 5-phosphate (EC 5.1.3.1; RIBULP3EPIM-RXN)
   enzyme: ribulose-phosphate 3-epimerase, encoded by Bo9g028960, Bo9g175690, Bo2g161610, Bo7g098580
   follows step 3
6. D-ribulose 5-phosphate + ATP => H+ + D-ribulose-1,5-bisphosphate + ADP (EC 2.7.1.19; PHOSPHORIBULOKINASE-RXN)
   enzyme: phosphoribulokinase, encoded by Bo8g030240, Bo5g091640, Bo5g048540
   follows step 4
7. D-ribulose-1,5-bisphosphate + CO2 + H2O => 2 3-phospho-D-glycerate + 2 H+ (EC 4.1.1.39; RIBULOSE-BISPHOSPHATE-CARBOXYLASE-RXN)
   enzyme: ribulose bisphosphate carboxylase, encoded by Bo4g137140, Bo2g055370, Bo4g137150, Bo2g082570, Bo3g184610, Bo00673s150, Bo4g144000, Bo7g080710, Bo4g137200, Bo00673s190, Bo05413s010, Bo6g059930, Bo2g055400, Bo2g055360, Bo3g094070
8. 3-phospho-D-glycerate <=> 2-phospho-D-glycerate (EC 5.4.2.12; 3PGAREARR-RXN)
   enzyme: 2,3-bisphosphoglycerate-independent phosphoglycerate mutase, encoded by Bo4g137990, Bo8g058870, Bo7g088810, Bo5g139870, Bo2g149520
9. 2-phospho-D-glycerate <=> phosphoenolpyruvate + H2O (EC 4.2.1.11; 2PGADEHYDRAT-RXN)
   enzyme: enolase, encoded by Bo4g186340, Bo6g118330, Bo3g030160, Bo1g139200, Bo4g033430, Bo4g061400, Bo2g075080, Bo8g082380
   follows step 7
10. H+ + phosphoenolpyruvate + ADP => pyruvate + ATP (EC 2.7.1.40; PEPDEPHOS-RXN)
   enzyme: pyruvate kinase, encoded by Bo9g028140, Bo1g103550, Bo5g087140, Bo2g165840, Bo9g108650, Bo3g103180, Bo1g078680, Bo3g021010, Bo2g047320, Bo9g017830, Bo4g108000, Bo4g122890, Bo3g057230, Bo3g081510, Bo6g067090, Bo1g153230, Bo02561s010, Bo9g117690, Bo9g124820, Bo8g082420, Bo4g105170, Bo5g148440, Bo3g005050
   follows step 7

Genes (80): Bo20171s010, Bo6g077310, Bo5g030270, Bo02492s010, Bo8g095470, Bo4g024470, Bo4g038470, Bo8g095480, Bo4g104820, Bo6g077220, Bo24916s010, Bo5g017140, Bo3g009150, Bo3g010600, Bo9g166780, Bo2g134050, Bo5g146980, Bo1g151870, Bo5g146920, Bo7g078170, Bo2g070800, Bo7g067590, Bo9g028960, Bo9g175690, Bo2g161610, Bo7g098580, Bo8g030240, Bo5g091640, Bo5g048540, Bo4g137140, Bo2g055370, Bo4g137150, Bo2g082570, Bo3g184610, Bo00673s150, Bo4g144000, Bo7g080710, Bo4g137200, Bo00673s190, Bo05413s010, Bo6g059930, RBCS, Bo2g055360, Bo3g094070, Bo4g137990, Bo8g058870, Bo7g088810, Bo5g139870, Bo2g149520, Bo4g186340, Bo6g118330, Bo3g030160, Bo1g139200, Bo4g033430, Bo4g061400, Bo2g075080, Bo8g082380, Bo9g028140, Bo1g103550, Bo5g087140, Bo2g165840, Bo9g108650, Bo3g103180, Bo1g078680, Bo3g021010, Bo2g047320, Bo9g017830, Bo4g108000, Bo4g122890, Bo3g057230, Bo3g081510, Bo6g067090, Bo1g153230, Bo02561s010, Bo9g117690, Bo9g124820, Bo8g082420, Bo4g105170, Bo5g148440, Bo3g005050
